External stimuli response > symbiont > lipid biosynthesis
Carica papaya, MapMan bin assignment (PLAZA 5.0)

Identifier: 26.10.3
Parent bin: External stimuli response > symbiont
Child terms with annotated genes: External stimuli response > symbiont > lipid biosynthesis > palmitoyl-ACP thioesterase (FatM) (1); External stimuli response > symbiont > lipid biosynthesis > glycerol-3-phosphate acyl transferase (RAM2) (1)

External stimuli response > symbiont > lipid biosynthesis > palmitoyl-ACP thioesterase (FatM) (1):
Cpa.g.sc65.88

External stimuli response > symbiont > lipid biosynthesis > glycerol-3-phosphate acyl transferase (RAM2) (1):
Cpa.g.sc5.298
